Organism: Parapedobacter indicus. Proteins placed by automatic annotation (unreviewed entries).

Sub-pathway: (S)-malate from fumarate
Step 1 of 1: fumarate hydratase (EC 4.2.1.2). Genes: fumC (SAMN05444682_107108, A0A1I3N6J0)
  (S)-malate = fumarate + H2O [RHEA:12460]

Sub-pathway: oxaloacetate from (S)-malate (quinone route)
Step 1 of 1: malate dehydrogenase (quinone) (EC 1.1.5.4). Genes: mqo (SAMN05444682_101492, A0A1I3DJ55)
  (S)-malate + a quinone = a quinol + oxaloacetate [RHEA:46012]

Sub-pathway: isocitrate from oxaloacetate
Step 1 of 2: citrate synthase (unknown stereospecificity) (EC 2.3.3.16); citrate (Si)-synthase (EC 2.3.3.1). Genes: SAMN05444682_101335 (A0A1I3D6F8)
  oxaloacetate + acetyl-CoA + H2O = citrate + CoA + H(+) [RHEA:16845]
Step 1 of 2: citrate synthase (unknown stereospecificity) (EC 2.3.3.16); citrate (Si)-synthase (EC 2.3.3.1); 2-methylcitrate synthase (EC 2.3.3.5). Genes: SAMN05444682_11150 (A0A1I3SGC8)
  oxaloacetate + acetyl-CoA + H2O = citrate + CoA + H(+) [RHEA:16845]
  propanoyl-CoA + oxaloacetate + H2O = (2S,3S)-2-methylcitrate + CoA + H(+) [RHEA:23780]
Step 2 of 2: aconitate hydratase (EC 4.2.1.3). Genes: SAMN05444682_104385 (A0A1I3JBS4), SAMN05444682_105128 (A0A1I3K956)
  citrate = D-threo-isocitrate [RHEA:10336]

Sub-pathway: succinate from succinyl-CoA (ligase route)
Step 1 of 1: succinate--CoA ligase (ADP-forming) (EC 6.2.1.5); succinate--CoA ligase (GDP-forming) (EC 6.2.1.4). Genes: sucC (SAMN05444682_101257, A0A1I3CZV9), sucD (SAMN05444682_101390, A0A1I3DB26)
  succinate + ATP + CoA = succinyl-CoA + ADP + phosphate [RHEA:17661]
  GTP + succinate + CoA = succinyl-CoA + GDP + phosphate [RHEA:22120]

Pathway: tricarboxylic acid cycle (carbohydrate metabolism) in Parapedobacter indicus.
